MapMan bin: Protein biosynthesis > mRNA quality control > Exon Junction complex (EJC) > core components > component Magoh
Species: Glycine max
Database: MapMan bin assignment (PLAZA 5.0)
Identifier: 17.3.1.1.2
Parent bin: Protein biosynthesis > mRNA quality control > Exon Junction complex (EJC) > core components

Genes assigned to this bin (3):
- LOC100813864 (protein mago nashi homolog 2)
- LOC100305742 (protein mago nashi-like)
- LOC100499908 (protein mago nashi homolog)
